# Lipid metabolism > fatty acid biosynthesis > endoplasmic reticulum-localized fatty acid elongase (FAE) system > fatty acid elongation complex > enoyl-CoA reductase (ECR)

Organism: Tripterygium wilfordii
Source: MapMan bin assignment (PLAZA 5.0)

Genes assigned to this bin (2):
- TWI63G0876
- TWI38G0280

Identifier: 5.1.6.1.3
Parent bin: Lipid metabolism > fatty acid biosynthesis > endoplasmic reticulum-localized fatty acid elongase (FAE) system > fatty acid elongation complex
